A KEGG organism pathway
Organism: Rhizobium johnstonii (Prokaryotes > Bacteria > Alphaproteobacteria > Rhizobium)
The steps and any description are KEGG's general ones. This genome's genes are matched to them by orthology.

Genes:
- RL3801: putative beta-galactosidase [K01190; EC 3.2.1.23]
- lacZ (RL4248): putative beta-galactosidase [K01190; EC 3.2.1.23]
- pRL110511: putative glycosyl hydrolase [K12373; EC 3.2.1.52]
- exoI (RL4222): putative beta-hexosaminidase [K12373; EC 3.2.1.52]
- ams1 (pRL120348): putative alpha-mannosidase [K01191; EC 3.2.1.24]
- RL2792: putative beta-mannosidase [K01192; EC 3.2.1.25]
- RL4593: putative beta-mannosidase [K01192; EC 3.2.1.25]
- manB (RL0507): putative mannosidase [K01192; EC 3.2.1.25]
- pRL120678: putative alpha-L-fucosidase [K01206; EC 3.2.1.51]
- pRL100274: putative fucosidase [K01206; EC 3.2.1.51]
- pRL120117: conserved hypothetical protein [K15923; EC 3.2.1.51]

This pathway is Other glycan degradation - Rhizobium johnstonii.
KEGG pathway rle00511
Class: Metabolism > Glycan biosynthesis and metabolism
